Organism: Flavobacterium urocaniciphilum. Proteins placed by automatic annotation (unreviewed entries).

Sub-pathway: heme O from protoheme
Step 1 of 1: heme o synthase (EC 2.5.1.141). Genes: ctaB (SAMN05444005_10797, A0A1H9DKP7)
  heme b + (2E,6E)-farnesyl diphosphate + H2O = Fe(II)-heme o + diphosphate [RHEA:28070]

Pathway: heme O biosynthesis (porphyrin-containing compound metabolism) in Flavobacterium urocaniciphilum.
